L-lysine biosynthesis via DAP pathway in Corynebacterium occultum

Class: Amino-acid biosynthesis. Proteins placed by automatic annotation (unreviewed entries).

Sub-pathway: (S)-tetrahydrodipicolinate from L-aspartate
Step 1 of 4: aspartate kinase (EC 2.7.2.4). Genes: lysC (COCCU_01450, A0A6B8W193)
  L-aspartate + ATP = 4-phospho-L-aspartate + ADP [RHEA:23776]
Step 2 of 4: aspartate-semialdehyde dehydrogenase (EC 1.2.1.11). Genes: asd (COCCU_01455, A0A6B8VLC7)
  L-aspartate 4-semialdehyde + phosphate + NADP(+) = 4-phospho-L-aspartate + NADPH + H(+) [RHEA:24284]
Step 3 of 4: 4-hydroxy-tetrahydrodipicolinate synthase (EC 4.3.3.7). Genes: dapA (COCCU_08625, A0A6B8VX39)
  L-aspartate 4-semialdehyde + pyruvate = (2S,4S)-4-hydroxy-2,3,4,5-tetrahydrodipicolinate + H2O + H(+) [RHEA:34171]
Step 4 of 4: 4-hydroxy-tetrahydrodipicolinate reductase (EC 1.17.1.8). Genes: dapB (COCCU_08635, A0A6B8W522)
  (S)-2,3,4,5-tetrahydrodipicolinate + NADP(+) + H2O = (2S,4S)-4-hydroxy-2,3,4,5-tetrahydrodipicolinate + NADPH + H(+) [RHEA:35331]
  (S)-2,3,4,5-tetrahydrodipicolinate + NAD(+) + H2O = (2S,4S)-4-hydroxy-2,3,4,5-tetrahydrodipicolinate + NADH + H(+) [RHEA:35323]

Sub-pathway: DL-2,6-diaminopimelate from (S)-tetrahydrodipicolinate
Step 1 of 1: diaminopimelate dehydrogenase (EC 1.4.1.16). Genes: ddh (COCCU_11815, A0A6B8W3Z2)
  meso-2,6-diaminopimelate + NADP(+) + H2O = (S)-2-amino-6-oxoheptanedioate + NH4(+) + NADPH + H(+) [RHEA:13561]

Sub-pathway: LL-2,6-diaminopimelate from (S)-tetrahydrodipicolinate (succinylase route)
Step 1 of 3: 2,3,4,5-tetrahydropyridine-2,6-dicarboxylate N-succinyltransferase (EC 2.3.1.117). Genes: dapD1 (COCCU_05265, A0A6B8VV66)
  (S)-2,3,4,5-tetrahydrodipicolinate + succinyl-CoA + H2O = (S)-2-succinylamino-6-oxoheptanedioate + CoA [RHEA:17325]

Sub-pathway: DL-2,6-diaminopimelate from LL-2,6-diaminopimelate
Step 1 of 1: diaminopimelate epimerase (EC 5.1.1.7). Genes: dapF (COCCU_08485, A0A6B8W4Z0)
  (2S,6S)-2,6-diaminopimelate = meso-2,6-diaminopimelate [RHEA:15393]

Sub-pathway: L-lysine from DL-2,6-diaminopimelate
Step 1 of 1: diaminopimelate decarboxylase (EC 4.1.1.20). Genes: lysA3 (COCCU_05590, A0A6B8VNF8)
  meso-2,6-diaminopimelate + H(+) = L-lysine + CO2 [RHEA:15101]
